Organism: Conexibacter arvalis. Proteins placed by automatic annotation (unreviewed entries).

Member: dTDP-4-dehydrorhamnose 3,5-epimerase (EC 5.1.3.13). Genes: BDZ31_002938 (A0A840IGM2)
  dTDP-4-dehydro-6-deoxy-alpha-D-glucose = dTDP-4-dehydro-beta-L-rhamnose [RHEA:16969]
Other members. Genes: BDZ31_000034 (A0A840I857), BDZ31_000770 (A0A840I8J0)

Pathway: dTDP-L-rhamnose biosynthesis (carbohydrate biosynthesis) in Conexibacter arvalis.
